One subsystem of EMBL GEMs Sporomusa malonica DSM 5090, a genome-scale metabolic model of Sporomusa malonica DSM 5090: 106 reactions and 49 genes.
The model file names no subsystems; reactions are grouped by the subsystem or pathway that their identifiers have in BiGG, VMH, KEGG or MetaCyc, so a group may be only a fragment of its pathway.

- Acetoacetyl-ACP + H+ + NADPH ⇌ (3R)-3-Hydroxyacyl-[acyl-carrier protein] + NADP+ in the cytosol. 3-oxoacyl-[acyl-carrier-protein] reductase (n-C4:0) (EC 1.1.1.100), encoded by WP_084575469.1.
- (3R)-3-Hydroxyacyl-[acyl-carrier protein] → But-2-enoyl-[acyl-carrier protein] + H2O in the cytosol. 3-hydroxyacyl-[acyl-carrier-protein] dehydratase (n-C4:0) (EC 4.2.1.58), encoded by WP_084574355.1.
- But-2-enoyl-[acyl-carrier protein] + H+ + NADH → Butyryl-ACP (n-C4:0ACP) + NAD+ in the cytosol. Enoyl-[acyl-carrier-protein] reductase (NADH) (n-C4:0) (EC 2.3.1.-), encoded by WP_084575471.1.
- Butyryl-ACP (n-C4:0ACP) + H+ + Malonyl-[acyl-carrier protein] → 3-Oxohexanoyl-[acyl-carrier protein] + Acyl carrier protein + CO2 in the cytosol. 3-oxoacyl-[acyl-carrier-protein] synthase (n-C6:0) (EC 2.3.1.86), encoded by WP_084575466.1 or WP_084575472.1 or WP_084575547.1.
- 3-Oxohexanoyl-[acyl-carrier protein] + H+ + NADPH ⇌ (R)-3-Hydroxyhexanoyl-[acyl-carrier protein] + NADP+ in the cytosol. 3-oxoacyl-[acyl-carrier-protein] reductase (n-C6:0) (EC 2.3.1.86), encoded by WP_084575469.1.
- (R)-3-Hydroxyhexanoyl-[acyl-carrier protein] → H2O + Trans-Hex-2-enoyl-[acyl-carrier protein] in the cytosol. 3-hydroxyacyl-[acyl-carrier-protein] dehydratase (n-C6:0) (EC 4.2.1.59), encoded by WP_084574355.1.
- H+ + NADH + Trans-Hex-2-enoyl-[acyl-carrier protein] → Hexanoyl-ACP (n-C6:0ACP) + NAD+ in the cytosol. Enoyl-[acyl-carrier-protein] reductase (NADH) (n-C6:0) (EC 2.3.1.-), encoded by WP_084575471.1.
- H+ + Hexanoyl-ACP (n-C6:0ACP) + Malonyl-[acyl-carrier protein] → 3-Oxooctanoyl-[acyl-carrier protein] + Acyl carrier protein + CO2 in the cytosol. 3-oxoacyl-[acyl-carrier-protein] synthase (n-C8:0) (EC 2.3.1.86), encoded by WP_084575466.1 or WP_084575472.1 or WP_084575547.1.
- 3-Oxooctanoyl-[acyl-carrier protein] + H+ + NADPH ⇌ (R)-3-Hydroxyoctanoyl-[acyl-carrier protein] + NADP+ in the cytosol. 3-oxoacyl-[acyl-carrier-protein] reductase (n-C8:0) (EC 2.3.1.86), encoded by WP_084575469.1.
- (R)-3-Hydroxyoctanoyl-[acyl-carrier protein] → H2O + Trans-Oct-2-enoyl-[acyl-carrier protein] in the cytosol. 3-hydroxyacyl-[acyl-carrier-protein] dehydratase (n-C8:0) (EC 4.2.1.59), encoded by WP_084574355.1.
- H+ + NADH + Trans-Oct-2-enoyl-[acyl-carrier protein] → NAD+ + Octanoyl-ACP (n-C8:0ACP) in the cytosol. Enoyl-[acyl-carrier-protein] reductase (NADH) (n-C8:0) (EC 2.3.1.-), encoded by WP_084575471.1.
- H+ + Malonyl-[acyl-carrier protein] + Octanoyl-ACP (n-C8:0ACP) → 3-Oxodecanoyl-[acyl-carrier protein] + Acyl carrier protein + CO2 in the cytosol. 3-oxoacyl-[acyl-carrier-protein] synthase (n-C10:0) (EC 2.3.1.86), encoded by WP_084575466.1 or WP_084575472.1 or WP_084575547.1.
- 3-Oxodecanoyl-[acyl-carrier protein] + H+ + NADPH ⇌ (R)-3-Hydroxydecanoyl-[acyl-carrier protein] + NADP+ in the cytosol. 3-oxoacyl-[acyl-carrier-protein] reductase (n-C10:0) (EC 2.3.1.86), encoded by WP_084575469.1.
- (R)-3-Hydroxydecanoyl-[acyl-carrier protein] → H2O + Trans-Dec-2-enoyl-[acyl-carrier protein] in the cytosol. 3-hydroxyacyl-[acyl-carrier-protein] dehydratase (n-C10:0) (EC 4.2.1.59), encoded by WP_084574355.1.
- H+ + NADH + Trans-Dec-2-enoyl-[acyl-carrier protein] → Decanoyl-ACP (n-C10:0ACP) + NAD+ in the cytosol. Enoyl-[acyl-carrier-protein] reductase (NADH) (n-C10:0) (EC 2.3.1.-), encoded by WP_084575471.1.
- Decanoyl-ACP (n-C10:0ACP) + H+ + Malonyl-[acyl-carrier protein] → 3-Oxododecanoyl-[acyl-carrier protein] + Acyl carrier protein + CO2 in the cytosol. 3-oxoacyl-[acyl-carrier-protein] synthase (n-C12:0) (EC 2.3.1.86), encoded by WP_084575466.1 or WP_084575472.1 or WP_084575547.1.
- 3-Oxododecanoyl-[acyl-carrier protein] + H+ + NADPH ⇌ (R)-3-Hydroxydodecanoyl-[acyl-carrier protein] + NADP+ in the cytosol. 3-oxoacyl-[acyl-carrier-protein] reductase (n-C12:0) (EC 2.3.1.86), encoded by WP_084575469.1.
- (R)-3-Hydroxydodecanoyl-[acyl-carrier protein] → H2O + Trans-Dodec-2-enoyl-[acyl-carrier protein] in the cytosol. 3-hydroxyacyl-[acyl-carrier-protein] dehydratase (n-C12:0) (EC 4.2.1.59), encoded by WP_084574355.1.
- H+ + NADH + Trans-Dodec-2-enoyl-[acyl-carrier protein] → Dodecanoyl-ACP (n-C12:0ACP) + NAD+ in the cytosol. Enoyl-[acyl-carrier-protein] reductase (NADH) (n-C12:0) (EC 2.3.1.-), encoded by WP_084575471.1.
- Dodecanoyl-ACP (n-C12:0ACP) + H+ + Malonyl-[acyl-carrier protein] → 3-Oxotetradecanoyl-[acyl-carrier protein] + Acyl carrier protein + CO2 in the cytosol. 3-oxoacyl-[acyl-carrier-protein] synthase (n-C14:0) (EC 2.3.1.86), encoded by WP_084575466.1 or WP_084575472.1 or WP_084575547.1.
- 3-Oxotetradecanoyl-[acyl-carrier protein] + H+ + NADPH ⇌ (R)-3-Hydroxytetradecanoyl-[acyl-carrier protein] + NADP+ in the cytosol. 3-oxoacyl-[acyl-carrier-protein] reductase (n-C14:0) (EC 2.3.1.86), encoded by WP_084575469.1.
- (R)-3-Hydroxytetradecanoyl-[acyl-carrier protein] → H2O + Trans-Tetradec-2-enoyl-[acyl-carrier protein] in the cytosol. 3-hydroxyacyl-[acyl-carrier-protein] dehydratase (n-C14:0) (EC 4.2.1.59), encoded by WP_084574355.1.
- H+ + NADH + Trans-Tetradec-2-enoyl-[acyl-carrier protein] → Myristoyl-ACP (n-C14:0ACP) + NAD+ in the cytosol. Enoyl-[acyl-carrier-protein] reductase (NADH) (n-C14:0) (EC 2.3.1.-), encoded by WP_084575471.1.
- H+ + Malonyl-[acyl-carrier protein] + Myristoyl-ACP (n-C14:0ACP) → 3-Oxohexadecanoyl-[acyl-carrier protein] + Acyl carrier protein + CO2 in the cytosol. 3-oxoacyl-[acyl-carrier-protein] synthase (n-C16:0) (EC 2.3.1.86), encoded by WP_084575466.1 or WP_084575472.1 or WP_084575547.1.
- 3-Oxohexadecanoyl-[acyl-carrier protein] + H+ + NADPH ⇌ R-3-hydroxypalmitoyl-[acyl-carrier protein] + NADP+ in the cytosol. 3-oxoacyl-[acyl-carrier-protein] reductase (n-C16:0) (EC 2.3.1.86), encoded by WP_084575469.1.
- R-3-hydroxypalmitoyl-[acyl-carrier protein] → H2O + Trans-Hexadec-2-enoyl-[acyl-carrier protein] in the cytosol. 3-hydroxyacyl-[acyl-carrier-protein] dehydratase (n-C16:0) (EC 4.2.1.59), encoded by WP_084574355.1.
- H+ + NADH + Trans-Hexadec-2-enoyl-[acyl-carrier protein] → NAD+ + Palmitoyl-ACP (n-C16:0ACP) in the cytosol. Enoyl-[acyl-carrier-protein] reductase (NADH) (n-C16:0) (EC 1.3.1.9), encoded by WP_084575471.1.
- H+ + Malonyl-[acyl-carrier protein] + Palmitoyl-ACP (n-C16:0ACP) → 3-Oxooctadecanoyl-[acyl-carrier protein] + Acyl carrier protein + CO2 in the cytosol. 3-oxoacyl-[acyl-carrier-protein] synthase (n-C18:0) (EC 2.3.1.41), encoded by WP_084575466.1 or WP_084575472.1 or WP_084575547.1.
- 3-Oxooctadecanoyl-[acyl-carrier protein] + H+ + NADPH ⇌ (R)-3-Hydroxyoctadecanoyl-[acyl-carrier protein] + NADP+ in the cytosol. 3-oxoacyl-[acyl-carrier-protein] reductase (n-C18:0) (EC 1.1.1.100), encoded by WP_084575469.1.
- (R)-3-Hydroxyoctadecanoyl-[acyl-carrier protein] → H2O + Trans-octadec-2-enoyl-[acyl-carrier protein] in the cytosol. 3-hydroxyacyl-[acyl-carrier-protein] dehydratase (n-C18:0) (EC 4.2.1.61), encoded by WP_084574355.1.
- H+ + NADH + Trans-octadec-2-enoyl-[acyl-carrier protein] → NAD+ + Octadecanoyl-ACP (n-C18:0ACP) in the cytosol. Enoyl-[acyl-carrier-protein] reductase (NADH) (n-C18:0) (EC 1.3.1.9), encoded by WP_084575471.1.
- Acyl carrier protein + ATP + Tetradecanoate (n-C14:0) → AMP + Myristoyl-ACP (n-C14:0ACP) + Diphosphate in the cytosol. Acyl-[acyl-carrier-protein] synthetase (n-C14:0) (EC 6.2.1.20), no gene assigned.
- Acyl carrier protein + ATP + Tetradecenoate (n-C14:1) → AMP + Diphosphate + Cis-tetradec-7-enoyl-[acyl-carrier protein] (n-C14:1) in the cytosol. Acyl-[acyl-carrier-protein] synthetase  (n-C14:1) (EC 6.2.1.20), no gene assigned.
- H+ + Malonyl-[acyl-carrier protein] + Cis-tetradec-7-enoyl-[acyl-carrier protein] (n-C14:1) → 3-oxo-cis-palm-9-eoyl-[acyl-carrier protein] + Acyl carrier protein + CO2 in the cytosol. 3-oxoacyl-[acyl-carrier-protein] synthase (n-C16:1) (EC 2.3.1.41), encoded by WP_084575466.1 or WP_084575472.1 or WP_084575547.1.
- 3-oxo-cis-palm-9-eoyl-[acyl-carrier protein] + H+ + NADPH → (R)-3-hydroxy-cis-palm-9-eoyl-[acyl-carrier protein] + NADP+ in the cytosol. 3-oxoacyl-[acyl-carrier-protein] reductase (n-C16:1) (EC 1.1.1.100), encoded by WP_084575469.1.
- (R)-3-hydroxy-cis-palm-9-eoyl-[acyl-carrier protein] → H2O + Trans-3-cis-9-palmitoleoyl-[acyl-carrier protein] in the cytosol. 3-hydroxyacyl-[acyl-carrier-protein] dehydratase (n-C16:1) (EC 4.2.1.61), encoded by WP_084574355.1.
- H+ + NADH + Trans-3-cis-9-palmitoleoyl-[acyl-carrier protein] → Cis-hexadec-9-enoyl-[acyl-carrier protein] (n-C16:1) + NAD+ in the cytosol. Enoyl-[acyl-carrier-protein] reductase (NADH) (n-C16:1) (EC 1.3.1.9), encoded by WP_084575471.1.
- H+ + Cis-hexadec-9-enoyl-[acyl-carrier protein] (n-C16:1) + Malonyl-[acyl-carrier protein] → 3-oxo-cis-vacc-11-enoyl-[acyl-carrier protein] + Acyl carrier protein + CO2 in the cytosol. 3-oxoacyl-[acyl-carrier-protein] synthase (n-C18:1) (EC 2.3.1.179), encoded by WP_084575466.1 or WP_084575472.1 or WP_084575547.1.
- 3-oxo-cis-vacc-11-enoyl-[acyl-carrier protein] + H+ + NADPH → (R)-3-hydroxy-cis-vacc-11-enoyl-[acyl-carrier protein] + NADP+ in the cytosol. 3-oxoacyl-[acyl-carrier-protein] reductase (n-C18:1) (EC 1.1.1.100), encoded by WP_084575469.1.
- (R)-3-hydroxy-cis-vacc-11-enoyl-[acyl-carrier protein] → H2O + Trans-3-cis-11-vacceoyl-[acyl-carrier protein] in the cytosol. 3-hydroxyacyl-[acyl-carrier-protein] dehydratase (n-C18:1) (EC 4.2.1.61), encoded by WP_084574355.1.
- H+ + NADH + Trans-3-cis-11-vacceoyl-[acyl-carrier protein] → NAD+ + Cis-octadec-11-enoyl-[acyl-carrier protein] (n-C18:1) in the cytosol. Enoyl-[acyl-carrier-protein] reductase (NADH) (n-C18:1) (EC 1.3.1.9), encoded by WP_084575471.1.
- Acyl carrier protein + ATP + Hexadecanoate (n-C16:0) → AMP + Palmitoyl-ACP (n-C16:0ACP) + Diphosphate in the cytosol. Acyl-[acyl-carrier-protein] synthetase  (n-C16:0) (EC 6.2.1.20), no gene assigned.
- Acyl carrier protein + ATP + Hexadecenoate (n-C16:1) → AMP + Cis-hexadec-9-enoyl-[acyl-carrier protein] (n-C16:1) + Diphosphate in the cytosol. Acyl-[acyl-carrier-protein] synthetase  (n-C16:1), no gene assigned.
- Acyl carrier protein + ATP + Octadecanoate (n-C18:0) → AMP + Octadecanoyl-ACP (n-C18:0ACP) + Diphosphate in the cytosol. Acyl-[acyl-carrier-protein] synthetase  (n-C18:0) (EC 6.2.1.20), no gene assigned.
- Acyl carrier protein + ATP + Dodecanoate (n-C12:0) → AMP + Dodecanoyl-ACP (n-C12:0ACP) + Diphosphate in the cytosol. Acyl-[acyl-carrier-protein] synthetase  (n-C12:0) (EC 6.2.1.), no gene assigned.
- Trans-Dec-2-enoyl-[acyl-carrier protein] ⇌ Cis-dec-3-enoyl-[acyl-carrier protein] (n-C10:1) in the cytosol. Trans-2-decenoyl-ACP isomerase, no gene assigned.
- Cis-dec-3-enoyl-[acyl-carrier protein] (n-C10:1) + H+ + Malonyl-[acyl-carrier protein] → 3-oxo-cis-dodec-5-enoyl-[acyl-carrier protein] + Acyl carrier protein + CO2 in the cytosol. 3-oxoacyl-[acyl-carrier-protein] synthase (n-C12:1) (EC 2.3.1.41), encoded by WP_084575466.1 or WP_084575472.1 or WP_084575547.1.
- 3-oxo-cis-dodec-5-enoyl-[acyl-carrier protein] + H+ + NADPH → (R)-3-hydroxy-cis-dodec-5-enoyl-[acyl-carrier protein] + NADP+ in the cytosol. 3-oxoacyl-[acyl-carrier-protein] reductase (n-C12:1) (EC 1.1.1.100), encoded by WP_084575469.1.
- (R)-3-hydroxy-cis-dodec-5-enoyl-[acyl-carrier protein] → H2O + Trans-3-cis-5-dodecenoyl-[acyl-carrier protein] in the cytosol. 3-hydroxyacyl-[acyl-carrier-protein] dehydratase (n-C12:1) (EC 4.2.1.61), encoded by WP_084574355.1.
- H+ + NADH + Trans-3-cis-5-dodecenoyl-[acyl-carrier protein] → Cis-dodec-5-enoyl-[acyl-carrier protein] (n-C12:1) + NAD+ in the cytosol. Enoyl-[acyl-carrier-protein] reductase (NADH) (n-C12:1) (EC 1.3.1.9), encoded by WP_084575471.1.
- Cis-dodec-5-enoyl-[acyl-carrier protein] (n-C12:1) + H+ + Malonyl-[acyl-carrier protein] → 3-oxo-cis-myristol-7-eoyl-[acyl-carrier protein] + Acyl carrier protein + CO2 in the cytosol. 3-oxoacyl-[acyl-carrier-protein] synthase (n-C14:1) (EC 2.3.1.41), encoded by WP_084575466.1 or WP_084575472.1 or WP_084575547.1.
- 3-oxo-cis-myristol-7-eoyl-[acyl-carrier protein] + H+ + NADPH → (R)-3-hydroxy-cis-myristol-7-eoyl-[acyl-carrier protein] + NADP+ in the cytosol. 3-oxoacyl-[acyl-carrier-protein] reductase (n-C14:1) (EC 1.1.1.100), encoded by WP_084575469.1.
- (R)-3-hydroxy-cis-myristol-7-eoyl-[acyl-carrier protein] → H2O + Trans-3-cis-7-myristoleoyl-[acyl-carrier protein] in the cytosol. 3-hydroxyacyl-[acyl-carrier-protein] dehydratase (n-C14:1) (EC 4.2.1.61), encoded by WP_084574355.1.
- H+ + NADH + Trans-3-cis-7-myristoleoyl-[acyl-carrier protein] → NAD+ + Cis-tetradec-7-enoyl-[acyl-carrier protein] (n-C14:1) in the cytosol. Enoyl-[acyl-carrier-protein] reductase (NADH) (n-C14:1) (EC 1.3.1.9), encoded by WP_084575471.1.
- 2 D-Alanine + ATP ⇌ ADP + D-Alanyl-D-alanine + H+ + Phosphate in the cytosol. D-alanine-D-alanine ligase (reversible) (EC 6.3.2.4), encoded by WP_084576439.1 or WP_084577651.1 or WP_084577835.1.
- D-Alanyl-D-alanine + ATP + UDP-N-acetylmuramoyl-L-alanyl-D-gamma-glutamyl-meso-2,6-diaminopimelate → ADP + H+ + Phosphate + UDP-N-acetylmuramoyl-L-alanyl-D-glutamyl-meso-2,6-diaminopimeloyl-D-alanyl-D-alanine in the cytosol. UDP-N-acetylmuramoyl-L-alanyl-D-glutamyl-meso-2,6-diaminopimeloyl-D-alanyl-D-alanine synthetase (EC 6.3.2.10), encoded by WP_084577658.1.
- Undecaprenyl phosphate + UDP-N-acetylmuramoyl-L-alanyl-D-glutamyl-meso-2,6-diaminopimeloyl-D-alanyl-D-alanine → Undecaprenyl-diphospho-N-acetylmuramoyl-L-alanyl-D-glutamyl-meso-2,6-diaminopimeloyl-D-alanyl-D-alanine + UMP in the cytosol. Phospho-N-acetylmuramoyl-pentapeptide-transferase (meso-2,6-diaminopimelate) (EC 2.7.8.13), encoded by WP_084577657.1.
- UDP-N-acetyl-D-glucosamine + Undecaprenyl-diphospho-N-acetylmuramoyl-L-alanyl-D-glutamyl-meso-2,6-diaminopimeloyl-D-alanyl-D-alanine → H+ + Undecaprenyl-diphospho-N-acetylmuramoyl-(N-acetylglucosamine)-L-ala-D-glu-meso-2,6-diaminopimeloyl-D-ala-D-ala + UDP in the cytosol. UDP-N-acetylglucosamine-N-acetylmuramyl-(pentapeptide)pyrophosphoryl-undecaprenol N-acetylglucosamine transferase (EC 2.4.1.227), encoded by WP_084575442.1 or WP_084577654.1.
- Undecaprenyl-diphospho-N-acetylmuramoyl-(N-acetylglucosamine)-L-ala-D-glu-meso-2,6-diaminopimeloyl-D-ala-D-ala [cytosol] ⇌ Undecaprenyl-diphospho-N-acetylmuramoyl-(N-acetylglucosamine)-L-ala-D-glu-meso-2,6-diaminopimeloyl-D-ala-D-ala [extracellular space]. PBP substrate translocator, encoded by WP_084577649.1.
- Ethanolamine → Acetaldehyde + Ammonium in the cytosol. Ethanolamine ammonia-lyase (EC 4.3.1.7), encoded by WP_084578388.1 and WP_084578530.1.
- ATP [cytosol] + CoA [cytosol] + Decanoate (n-C10:0) [periplasm] + H+ [periplasm] → AMP [cytosol] + Decanoyl-CoA (n-C10:0CoA) [cytosol] + H+ [cytosol] + Diphosphate [cytosol]. Fatty-acid-CoA ligase (decanoate transport via vectoral Co-A coupling), encoded by WP_084574794.1 or WP_084577642.1.
- ATP [cytosol] + CoA [cytosol] + Dodecanoate (n-C12:0) [periplasm] + H+ [periplasm] → AMP [cytosol] + Dodecanoyl-CoA (n-C12:0CoA) [cytosol] + H+ [cytosol] + Diphosphate [cytosol]. Fatty-acid-CoA ligase (dodecanoate transport via vectoral Co-A coupling), encoded by WP_084574794.1 or WP_084577642.1.
- ATP [cytosol] + CoA [cytosol] + H+ [periplasm] + Tetradecanoate (n-C14:0) [periplasm] → AMP [cytosol] + H+ [cytosol] + Diphosphate [cytosol] + Tetradecanoyl-CoA (n-C14:0CoA) [cytosol]. Fatty-acid-CoA ligase (tetradecanoate transport via vectoral Co-A coupling), encoded by WP_084574794.1 or WP_084577642.1.
- H2O + Tetradecanoyl-CoA (n-C14:0CoA) → CoA + H+ + Tetradecanoate (n-C14:0) in the cytosol. Fatty-acid-CoA thioesterase (tetradecanoate) (EC 3.1.2.2), no gene assigned.
- ATP [cytosol] + CoA [cytosol] + H+ [periplasm] + Tetradecenoate (n-C14:1) [periplasm] → AMP [cytosol] + H+ [cytosol] + Diphosphate [cytosol] + Tetradecenoyl-CoA (n-C14:1CoA) [cytosol]. Fatty-acid-CoA ligase (tetradecenoate transport via vectoral Co-A coupling), encoded by WP_084574794.1 or WP_084577642.1.
- H2O + Tetradecenoyl-CoA (n-C14:1CoA) → CoA + H+ + Tetradecenoate (n-C14:1) in the cytosol. Fatty-acid-CoA thioesterase (tetradecenoate), no gene assigned.
- ATP [cytosol] + CoA [cytosol] + H+ [periplasm] + Hexadecanoate (n-C16:0) [periplasm] → AMP [cytosol] + H+ [cytosol] + Palmitoyl-CoA (n-C16:0CoA) [cytosol] + Diphosphate [cytosol]. Fatty-acid-CoA ligase (hexadecanoate transport via vectoral Co-A coupling), encoded by WP_084574794.1 or WP_084577642.1.
- ATP [cytosol] + CoA [cytosol] + H+ [periplasm] + Hexadecenoate (n-C16:1) [periplasm] → AMP [cytosol] + H+ [cytosol] + Hexadecenoyl-CoA (n-C16:1CoA) [cytosol] + Diphosphate [cytosol]. Fatty-acid-CoA ligase (hexadecenoate transport via vectoral Co-A coupling), encoded by WP_084574794.1 or WP_084577642.1.
- H2O + Hexadecenoyl-CoA (n-C16:1CoA) → CoA + H+ + Hexadecenoate (n-C16:1) in the cytosol. Fatty-acid-CoA thioesterase (hexadecenoate), no gene assigned.
- ATP [cytosol] + CoA [cytosol] + H+ [periplasm] + Octadecanoate (n-C18:0) [periplasm] → AMP [cytosol] + H+ [cytosol] + Diphosphate [cytosol] + Stearoyl-CoA (n-C18:0CoA) [cytosol]. Fatty-acid-CoA ligase (octadecanoate transport via vectoral Co-A coupling), encoded by WP_084574794.1 or WP_084577642.1.
- H2O + Stearoyl-CoA (n-C18:0CoA) → CoA + H+ + Octadecanoate (n-C18:0) in the cytosol. Fatty-acid-CoA thioesterase (octadecanoate) (EC 3.1.2.2), no gene assigned.
- ATP [cytosol] + CoA [cytosol] + H+ [periplasm] + Octadecenoate (n-C18:1) [periplasm] → AMP [cytosol] + H+ [cytosol] + Octadecenoyl-CoA (n-C18:1CoA) [cytosol] + Diphosphate [cytosol]. Fatty-acid-CoA ligase (octadecenoate transport via vectoral Co-A coupling), encoded by WP_084574794.1 or WP_084577642.1.
- H2O + Octadecenoyl-CoA (n-C18:1CoA) → CoA + H+ + Octadecenoate (n-C18:1) in the cytosol. Fatty-acid-CoA thioesterase (octadecenoate), no gene assigned.
- ATP [cytosol] + CoA [cytosol] + H+ [periplasm] + Hexanoate (n-C6:0) [periplasm] → AMP [cytosol] + H+ [cytosol] + Hexanoyl-CoA (n-C6:0CoA) [cytosol] + Diphosphate [cytosol]. Fatty-acid-CoA ligase (hexanoate transport via vectoral Co-A coupling), encoded by WP_084574794.1 or WP_084577642.1.
- H2O + Hexanoyl-CoA (n-C6:0CoA) → CoA + H+ + Hexanoate (n-C6:0) in the cytosol. Fatty-acid-CoA thioesterase (hexanoate), no gene assigned.
- ATP [cytosol] + CoA [cytosol] + H+ [periplasm] + Octanoate (n-C8:0) [periplasm] → AMP [cytosol] + H+ [cytosol] + Octanoyl-CoA (n-C8:0CoA) [cytosol] + Diphosphate [cytosol]. Fatty-acid-CoA ligase (octanoate transport via vectoral Co-A coupling), encoded by WP_084574794.1 or WP_084577642.1.
- Acetyl-CoA + D-Glucosamine 1-phosphate → N-Acetyl-D-glucosamine 1-phosphate + CoA + H+ in the cytosol. Glucosamine-1-phosphate N-acetyltransferase (EC 2.3.1.157), encoded by WP_084573880.1 or WP_084575702.1.
- N-Acetyl-D-glucosamine 1-phosphate + H+ + UTP → Diphosphate + UDP-N-acetyl-D-glucosamine in the cytosol. UDP-N-acetylglucosamine diphosphorylase (EC 2.7.7.23), encoded by WP_084573880.1 or WP_084575702.1.
- Phosphoenolpyruvate + UDP-N-acetyl-D-glucosamine → Phosphate + UDP-N-acetyl-3-O-(1-carboxyvinyl)-D-glucosamine in the cytosol. UDP-N-acetylglucosamine 1-carboxyvinyltransferase (EC 2.5.1.7), encoded by WP_084573998.1 or WP_084577652.1.
- H+ + NADPH + UDP-N-acetyl-3-O-(1-carboxyvinyl)-D-glucosamine → NADP+ + UDP-N-acetylmuramate in the cytosol. UDP-N-acetylenolpyruvoylglucosamine reductase (EC 1.3.1.98), encoded by WP_084575912.1.
- L-Alanine + ATP + UDP-N-acetylmuramate → ADP + H+ + Phosphate + UDP-N-acetylmuramoyl-L-alanine in the cytosol. UDP-N-acetylmuramoyl-L-alanine synthetase (EC 6.3.2.8), encoded by WP_084577653.1.
- ATP + D-Glutamate + UDP-N-acetylmuramoyl-L-alanine → ADP + H+ + Phosphate + UDP-N-acetylmuramoyl-L-alanyl-D-glutamate in the cytosol. UDP-N-acetylmuramoyl-L-alanyl-D-glutamate synthetase (EC 6.3.2.9), encoded by WP_084577656.1.
- Meso-2,6-Diaminoheptanedioate + ATP + UDP-N-acetylmuramoyl-L-alanyl-D-glutamate → ADP + H+ + Phosphate + UDP-N-acetylmuramoyl-L-alanyl-D-gamma-glutamyl-meso-2,6-diaminopimelate in the cytosol. UDP-N-acetylmuramoyl-L-alanyl-D-glutamyl-meso-2,6-diaminopimelate synthetase (EC 6.3.2.13), encoded by WP_084577500.1 or WP_084577659.1.
- CTP + D-Glucose 1-phosphate + H+ ⇌ Diphosphate + CDP-glucose in the cytosol. Alpha-D-glucose cytidylyltransferase (EC 2.7.7.33), encoded by WP_084578257.1.
- CDP-glucose → H2O + CDP-4-dehydro-6-deoxy-D-glucose in the cytosol. CDP glucose 4 6 dehydratase (EC 4.2.1.45), no gene assigned.
- H+ + NADH + CDP-4-dehydro-6-deoxy-D-glucose → H2O + NAD+ + CDP-4-dehydro-3-6-dideoxy-D-glucose in the cytosol. CDP 4 dehydro 6 deoxyglucose reductase, no gene assigned.
- H+ + NADH + CDP-4-dehydro-3-6-dideoxy-D-glucose → NAD+ + CDP-abequose in the cytosol. CDP abequose synthase, no gene assigned.
- DTTP + D-Glucose 1-phosphate + H+ → DTDPglucose + Diphosphate in the cytosol. Glucose-1-phosphate thymidylyltransferase (EC 2.7.7.24), encoded by WP_084578245.1 or WP_084578257.1.
- DTDPglucose → DTDP-4-dehydro-6-deoxy-D-glucose + H2O in the cytosol. DTDPglucose 4,6-dehydratase (EC 4.2.1.46), encoded by WP_084574054.1 or WP_084574144.1 or WP_084578246.1 or WP_084578256.1.
- DTDP-4-dehydro-6-deoxy-D-glucose → DTDP-4-dehydro-6-deoxy-L-mannose in the cytosol. DTDP-4-dehydrorhamnose 3,5-epimerase (EC 5.1.3.13), encoded by WP_084574055.1 or WP_084578244.1.
- DTDP-4-dehydro-6-deoxy-L-mannose + H+ + NADPH → DTDP-L-rhamnose + NADP+ in the cytosol. DTDP-4-dehydrorhamnose reductase (EC 1.1.1.133), encoded by WP_084578243.1.
- D-Glucose 1-phosphate + H+ + UTP → Diphosphate + UDPglucose in the cytosol. UTP-glucose-1-phosphate uridylyltransferase (irreversible) (EC 2.7.7.9), encoded by WP_084574359.1.
- H2O + 2 NAD+ + UDPglucose → 3 H+ + 2 NADH + UDP-D-glucuronate in the cytosol. UDPglucose 6-dehydrogenase (EC 1.1.1.22), encoded by WP_084574093.1.
- D-Fructose 6-phosphate + L-Glutamine → D-Glucosamine 6-phosphate + L-Glutamate in the cytosol. Glutamine-fructose-6-phosphate transaminase (EC 2.6.1.16), encoded by WP_084577108.1.
- D-Glucosamine 1-phosphate ⇌ D-Glucosamine 6-phosphate in the cytosol. Phosphoglucosamine mutase (EC 5.4.2.10), encoded by WP_084577107.1.
- D-Glutamate ⇌ L-Glutamate in the cytosol. Glutamate racemase (EC 5.1.1.3), encoded by WP_084574673.1 or WP_084577321.1.
- GDP + H+ + D-Mannose 1-phosphate → GDP-D-mannose + Phosphate in the cytosol. Mannose-1-phosphate guanylyltransferase (GDP) (EC 2.7.7.22), encoded by WP_084574358.1 or WP_084578042.1.
- GDP-D-mannose + H2O → GDP + H+ + D-Mannose in the cytosol. GDP-mannose mannosyl hydrolase, no gene assigned.
- H2O + Two disacharide linked murein units, pentapeptide crosslinked tetrapeptide (A2pm->D-ala) (middle of chain) → D-Alanine + Two disacharide linked murein units, tetrapeptide corsslinked tetrapeptide (A2pm->D-ala) (middle of chain) in the extracellular space. Murein D,D-carboxypeptidase (murein5px4p) (periplasm) (EC 3.4.16.4), encoded by WP_084575122.1.
- H2O + Three disacharide linked murein units (pentapeptide crosslinked tetrapeptide (A2pm->D-ala) tetrapeptide corsslinked tetrapeptide (A2pm->D-ala)) (middle of chain) → D-Alanine + Three disacharide linked murein units (tetrapeptide crosslinked tetrapeptide (A2pm->D-ala) & tetrapeptide corsslinked tetrapeptide (A2pm->D-ala)) (middle of chain) in the extracellular space. Murein D,D-carboxypeptidase (murein5px4px4p) (periplasm) (EC 3.4.16.4), encoded by WP_084575122.1.
- H2O + Two linked disacharide pentapeptide murein units (uncrosslinked, middle of chain) → D-Alanine + Two linked disacharide pentapeptide and tetrapeptide murein units (uncrosslinked, middle of chain) in the extracellular space. Murein D,D-carboxypeptidase (murein5p5p) (periplasm) (EC 3.4.16.4), encoded by WP_084575122.1.
- H2O + Two linked disacharide pentapeptide and tetrapeptide murein units (uncrosslinked, middle of chain) → D-Alanine + Two linked disacharide tetrapeptide murein units (uncrosslinked, middle of chain) in the extracellular space. Murein D,D-carboxypeptidase (murein5p4p) (periplasm) (EC 3.4.16.4), encoded by WP_084575122.1.
- H2O + Two linked disacharide pentapeptide and tripeptide murein units (uncrosslinked, middle of chain) → D-Alanine + Two linked disacharide tetrapeptide and tripeptide murein units (uncrosslinked, middle of chain) in the extracellular space. Murein D,D-carboxypeptidase (murein5p3p) (periplasm) (EC 3.4.16.4), encoded by WP_084575122.1.
- Acetyl-CoA + Undecaprenyl diphosphate galactose-rhamnose-mannose-abequose → CoA + Undecaprenyl diphosphate galactose-rhamnose-mannose-abequose-acetyl in the cytosol. O-antigen Acetyl-Transferase, no gene assigned.
- H2O + Undecaprenyl diphosphate → H+ + Phosphate + Undecaprenyl phosphate in the cytosol. Undecaprenyl-diphosphatase, encoded by WP_084575798.1 or WP_084578304.1.
- Undecaprenyl phosphate + Uridine 5''-diphospho-{beta}-4-deoxy-4-amino-L-arabinose → Undecaprenyl phosphate-4-amino-4-deoxy-L-arabinose + UDP in the cytosol. Undecaprenyl phosphate 4-amino-4-deoxy L-arabinose synthase, encoded by WP_084576104.1 or WP_084577383.1.

Genes: WP_084574355.1, WP_084575469.1, WP_084575466.1, WP_084575472.1, WP_084575547.1, WP_084576439.1, WP_084577651.1, WP_084577835.1, WP_084575471.1, WP_084578388.1, WP_084578530.1, WP_084574794.1, WP_084577642.1, WP_084573880.1, WP_084575702.1, WP_084578257.1, WP_084578245.1, WP_084574359.1, WP_084577108.1, WP_084574673.1, WP_084577321.1, WP_084574358.1, WP_084578042.1, WP_084575122.1, WP_084577657.1, WP_084577107.1, WP_084574055.1, WP_084578244.1, WP_084578243.1, WP_084574054.1, WP_084574144.1, WP_084578246.1, WP_084578256.1, WP_084577500.1, WP_084577659.1, WP_084577649.1, WP_084573998.1, WP_084577652.1, WP_084575442.1, WP_084577654.1, WP_084577656.1, WP_084577653.1, WP_084575912.1, WP_084575798.1, WP_084578304.1, WP_084574093.1, WP_084577658.1, WP_084576104.1, WP_084577383.1

Subsystem: Cell Envelope Biosynthesis